Organism: Xylanimonas ulmi. Proteins placed by automatic annotation (unreviewed entries).

Member: enoyl-[acyl-carrier-protein] reductase (NADH) (EC 1.3.1.9). Genes: EV386_1430 (A0A4Q7M3D6)
  a 2,3-saturated acyl-[ACP] + NAD(+) = a (2E)-enoyl-[ACP] + NADH + H(+) [RHEA:10240]

Pathway: mycolic acid biosynthesis (lipid metabolism) in Xylanimonas ulmi.
